11-beta-hydroxylase deficiency pathway
Ictidomys tridecemlineatus, Rat Genome Database Pathway Ontology annotations

A form of congenital hyperplasia resulting from defects in the CYP11B1 gene.

Identifier: PW:0002168
Parent terms: is a congenital adrenal hyperplasia pathway
Evidence codes: ISO sequence orthology

Genes annotated directly: ISO from SMPDB (6):
- Akr1d1 (aldo-keto reductase family 1 member D1)
- Cyp11a1 (cytochrome P450 family 11 subfamily A member 1)
- Cyp17a1 (cytochrome P450 family 17 subfamily A member 1)
- Cyp21a2 (cytochrome P450 family 21 subfamily A member 2)
- Hsd11b1 (hydroxysteroid 11-beta dehydrogenase 1)
- Hsd11b2 (hydroxysteroid 11-beta dehydrogenase 2)
